# Coenzyme metabolism > tetrahydrofolate metabolism > bifunctional dihydropterin diphosphokinase and dihydropteroate synthase

Organism: Ceratophyllum demersum
Source: MapMan bin assignment (PLAZA 5.0)

Genes assigned to this bin (1):
- CDE04G0587

Identifier: 7.5.3
Parent bin: Coenzyme metabolism > tetrahydrofolate metabolism
